L-threonine biosynthesis in Methylobacterium gossipiicola

Class: Amino-acid biosynthesis. Proteins placed by automatic annotation (unreviewed entries).

Sub-pathway: L-threonine from L-aspartate
Step 1 of 5: aspartate kinase (EC 2.7.2.4). Genes: SAMN05192565_101130 (A0A1I2QPK6)
  L-aspartate + ATP = 4-phospho-L-aspartate + ADP [RHEA:23776]
Step 2 of 5: aspartate-semialdehyde dehydrogenase (EC 1.2.1.11). Genes: asd (SAMN05192565_10480, A0A1I2S7F1)
  L-aspartate 4-semialdehyde + phosphate + NADP(+) = 4-phospho-L-aspartate + NADPH + H(+) [RHEA:24284]
Step 4 of 5: homoserine kinase (EC 2.7.1.39). Genes: thrB (SAMN05192565_101162, A0A1I2QLA4)
  L-homoserine + ATP = O-phospho-L-homoserine + ADP + H(+) [RHEA:13985]
Step 5 of 5: threonine synthase (EC 4.2.3.1). Genes: SAMN05192565_101218 (A0A1I2QL41)
  O-phospho-L-homoserine + H2O = L-threonine + phosphate [RHEA:10840]

Not placed at a step:
Other members. Genes: SAMN05192565_110111 (A0A1I2UI70)
